Pathway: Inositol phosphate metabolism - Acutalibacter muris
KEGG pathway amur00562
Organism: Acutalibacter muris (Prokaryotes > Bacteria > Clostridia > Acutalibacter)
Projected from a reference pathway through KEGG orthologs, so not all of it need apply to this organism.
Class: Metabolism > Carbohydrate metabolism

[Reactions]
* 2,4,6/3,5-Pentahydroxycyclohexanone <=> 3D-3,5/4-Trihydroxycyclohexane-1,2-dione. 2,4,6/3,5-Pentahydroxycyclohexanone <=> 3D-3,5/4-Trihydroxycyclohexane-1,2-dione + H2O (R02782, EC 4.2.1.44). Catalysed by inosose dehydratase: ADH66_02090.
* 3-Oxopropanoate => Acetyl-CoA. 3-Oxopropanoate + CoA + NAD+ <=> Acetyl-CoA + CO2 + NADH + H+ (R00705, EC 1.2.1.18, 1.2.1.27). Catalysed by malonate-semialdehyde dehydrogenase (acetylating) / methylmalonate-semialdehyde dehydrogenase: ADH66_08115.
* 3-Oxopropanoate => Acetyl-CoA. 3-Oxopropanoate + CoA + NADP+ <=> Acetyl-CoA + CO2 + NADPH + H+ (R00706, EC 1.2.1.18). Catalysed by malonate-semialdehyde dehydrogenase (acetylating) / methylmalonate-semialdehyde dehydrogenase: ADH66_08115.
* Glycerone phosphate => D-Glyceraldehyde 3-phosphate. D-Glyceraldehyde 3-phosphate <=> Glycerone phosphate (R01015, EC 5.3.1.1). Catalysed by triosephosphate isomerase (TIM): ADH66_04345.
* scyllo-Inositol <=> 2,4,6/3,5-Pentahydroxycyclohexanone. scyllo-Inositol + NADP+ <=> 2,4,6/3,5-Pentahydroxycyclohexanone + NADPH + H+ (R09954, EC 1.1.1.-). Catalysed by scyllo-inositol 2-dehydrogenase (NADP+): ADH66_08415.
